RNA biosynthesis > transcriptional regulation > AP2/ERF  transcription factor superfamily
Setaria viridis, MapMan bin assignment (PLAZA 5.0)

Identifier: 15.5.7
Parent bin: RNA biosynthesis > transcriptional regulation
Child terms with annotated genes: RNA biosynthesis > transcriptional regulation > AP2/ERF  transcription factor superfamily > transcription factor (ERF) (67); RNA biosynthesis > transcriptional regulation > AP2/ERF  transcription factor superfamily > transcription factor (DREB) (37); RNA biosynthesis > transcriptional regulation > AP2/ERF  transcription factor superfamily > transcription factor (AP2) (25); RNA biosynthesis > transcriptional regulation > AP2/ERF  transcription factor superfamily > transcription factor (APD1) (1); RNA biosynthesis > transcriptional regulation > AP2/ERF  transcription factor superfamily > transcription factor (AP2-RAV) (4)

RNA biosynthesis > transcriptional regulation > AP2/ERF  transcription factor superfamily > transcription factor (ERF) (67):
LOC117833338, LOC117835265, LOC117836748, LOC117836929, LOC117838288, LOC117838799, LOC117839274, LOC117840580, LOC117840708, LOC117840982, LOC117841000, LOC117841710, LOC117842051, LOC117842145, LOC117842331, LOC117842931, LOC117843252, LOC117843648, LOC117843980, LOC117844018, LOC117844644, LOC117844919, LOC117844953, LOC117845276, LOC117845409,
LOC117845533, LOC117845689, LOC117846047, LOC117846907, LOC117846952, LOC117847202, LOC117848219, LOC117848618, LOC117849604, LOC117849938, LOC117850528, LOC117851553, LOC117852020, LOC117853147, LOC117853350, LOC117854600, LOC117854882, LOC117854941, LOC117855113, LOC117855140, LOC117855169, LOC117855428, LOC117857795, LOC117857838, LOC117857876,
LOC117859663, LOC117860020, LOC117860300, LOC117861894, LOC117863259, LOC117863331, LOC117864579, LOC117864601, LOC117864796, LOC117865251, LOC117865499, LOC117865541, LOC117865774, LOC117866279, Sevir.2G290500, Sevir.2G290900, Sevir.8G133300

RNA biosynthesis > transcriptional regulation > AP2/ERF  transcription factor superfamily > transcription factor (DREB) (37):
LOC117833698, LOC117835401, LOC117835802, LOC117836249, LOC117836283, LOC117837728, LOC117838467, LOC117840073, LOC117840508, LOC117844266, LOC117844277, LOC117844342, LOC117844549, LOC117845026, LOC117846816, LOC117847724, LOC117847781, LOC117848187, LOC117849116, LOC117849611, LOC117851379, LOC117851935, LOC117854131, LOC117856223, LOC117857717,
LOC117858324, LOC117858871, LOC117862002, LOC117862525, LOC117863030, LOC117863107, LOC117863210, LOC117863298, LOC117863814, LOC117865072, LOC117865155, LOC117867023

RNA biosynthesis > transcriptional regulation > AP2/ERF  transcription factor superfamily > transcription factor (AP2) (25):
- LOC117859286 (AP2-like ethylene-responsive transcription factor BBM2)
- LOC117851869 (AP2-like ethylene-responsive transcription factor AIL5)
- LOC117836759 (uncharacterized LOC117836759)
- LOC117862688 (AP2-like ethylene-responsive transcription factor AIL1)
- LOC117845266 (AP2-like ethylene-responsive transcription factor At1g79700)
- LOC117836364 (APETALA2-like protein 2)
- LOC117845263 (APETALA2-like protein 3)
- LOC117835052 (AP2-like ethylene-responsive transcription factor CRL5)
- LOC117865130 (APETALA2-like protein 5)
- LOC117835866 (AP2-like ethylene-responsive transcription factor CRL5)
- LOC117848808 (AP2-like ethylene-responsive transcription factor AIL5)
- LOC117844541 (AP2-like ethylene-responsive transcription factor BBM2)
- LOC117836732 (uncharacterized LOC117836732)
- LOC117849960 (AP2-like ethylene-responsive transcription factor SMOS1)
- LOC117852435 (uncharacterized LOC117852435)
- LOC117855850 (uncharacterized LOC117855850)
- LOC117842095 (AP2-like ethylene-responsive transcription factor CRL5)
- LOC117866892 (AP2-like ethylene-responsive transcription factor BBM)
- LOC117865841 (uncharacterized LOC117865841)
- LOC117848711 (APETALA2-like protein 1)
- LOC117851409 (APETALA2-like protein 4)
- LOC117833284 (AP2-like ethylene-responsive transcription factor AIL1)
- LOC117838031 (AP2-like ethylene-responsive transcription factor PLT1)
- LOC117860318 (AP2-like ethylene-responsive transcription factor At1g16060)
- LOC117833072 (uncharacterized LOC117833072)

RNA biosynthesis > transcriptional regulation > AP2/ERF  transcription factor superfamily > transcription factor (APD1) (1):
- LOC117841333 (ethylene-responsive transcription factor-like protein At4g13040)

RNA biosynthesis > transcriptional regulation > AP2/ERF  transcription factor superfamily > transcription factor (AP2-RAV) (4):
- LOC117847398 (AP2/ERF and B3 domain-containing protein Os05g0549800)
- LOC117854644 (AP2/ERF and B3 domain-containing protein Os01g0693400)
- LOC117854645 (AP2/ERF and B3 domain-containing protein Os01g0141000)
- Sevir.5G094900
